Coenzyme metabolism > FMN/FAD biosynthesis > ribitol kinase
Allium sativum, MapMan bin assignment (PLAZA 5.0)

Identifier: 7.10.1
Parent bin: Coenzyme metabolism > FMN/FAD biosynthesis

Genes assigned to this bin (2):
- Asa8G01608
- Asa8G01609
